Organism: Geospiza fortis. Proteins placed by automatic annotation (unreviewed entries).

Member: gamma-glutamyltransferase (EC 2.3.2.2); glutathione gamma-glutamate hydrolase (EC 3.4.19.13). Genes: GGT1 (A0A6I9HR34)
  an N-terminal (5-L-glutamyl)-[peptide] + an alpha-amino acid = 5-L-glutamyl amino acid + an N-terminal L-alpha-aminoacyl-[peptide] [RHEA:23904]
  an S-substituted glutathione + H2O = an S-substituted L-cysteinylglycine + L-glutamate [RHEA:59468]
  glutathione + H2O = L-cysteinylglycine + L-glutamate [RHEA:28807]
Member: glutathione gamma-glutamate hydrolase (EC 3.4.19.13); gamma-glutamyltransferase (EC 2.3.2.2). Genes: GGT5 (A0A6I9HS15)
  glutathione + H2O = L-cysteinylglycine + L-glutamate [RHEA:28807]
  an N-terminal (5-L-glutamyl)-[peptide] + an alpha-amino acid = 5-L-glutamyl amino acid + an N-terminal L-alpha-aminoacyl-[peptide] [RHEA:23904]
  an S-substituted glutathione + H2O = an S-substituted L-cysteinylglycine + L-glutamate [RHEA:59468]
Member: glutathione gamma-glutamate hydrolase (EC 3.4.19.13); gamma-glutamyltransferase (EC 2.3.2.2). Genes: GGT7 (A0A8N5EZT2)
  an S-substituted glutathione + H2O = an S-substituted L-cysteinylglycine + L-glutamate [RHEA:59468]
  glutathione + H2O = L-cysteinylglycine + L-glutamate [RHEA:28807]
  an N-terminal (5-L-glutamyl)-[peptide] + an alpha-amino acid = 5-L-glutamyl amino acid + an N-terminal L-alpha-aminoacyl-[peptide] [RHEA:23904]

Pathway: glutathione metabolism (sulfur metabolism) in Geospiza fortis.
